Organism: Conchiformibius steedae DSM 2580, genome GCF_014054725.1 (Betaproteobacteria); 11 of 21 orthologous groups of one pathway present.

- TufA, Translation elongation factor EF-Tu, a GTPase (COG0050): H3L98_RS01870 (WP_182078444.1, 394 aa), H3L98_RS02010 (WP_124794465.1, 394 aa)
- Pth, Peptidyl-tRNA hydrolase (COG0193; EC 3.1.1.29): H3L98_RS08010 (WP_027021551.1, 191 aa)
  an N-acyl-L-alpha-aminoacyl-tRNA + H2O = an N-acyl-L-amino acid + a tRNA + H(+)
- PrfA, Protein chain release factor RF1 (COG0216): H3L98_RS04715 (WP_027020983.1, 358 aa)
- Efp, Translation elongation factor P (EF-P)/translation initiation factor 5A (eIF-5A) (COG0231): H3L98_RS03680 (WP_027009733.1, 186 aa)
- Tsf, Translation elongation factor EF-Ts (COG0264): H3L98_RS10660 (WP_027022656.1, 284 aa)
- InfC, Translation initiation factor IF-3 (COG0290): H3L98_RS08475 (WP_084481843.1, 173 aa)
- InfA, Translation initiation factor IF-1 (COG0361): H3L98_RS01740 (WP_027009605.1, 72 aa)
- FusA, Translation elongation factor EF-G, a GTPase (COG0480): H3L98_RS01895 (WP_027022385.1, 700 aa)
- InfB, Translation initiation factor IF-2, a GTPase (COG0532): H3L98_RS03510 (WP_027022737.1, 1003 aa)
- PrfB, Protein chain release factor PrfB (COG1186): H3L98_RS02200 (WP_034333614.1, 211 aa), H3L98_RS09625 (WP_027021841.1, 367 aa)
- PrfC, Peptide chain release factor RF-3 (COG4108): H3L98_RS01395 (WP_027021966.1, 532 aa)
Not found in this genome: SUI1 (COG0023), SUI2 (COG1093), GCD2 (COG1184), eRF1 (COG1503), GCD7 (COG1601), TIF6 (COG1976), EFB1 (COG2092), SelB (COG3276), TEF1 (COG5256), GCD11 (COG5257)

Pathway or system: Translation factors.
